One subsystem of 2697503.3 (emmamglass/ProbioticsAndWomensHealth), a genome-scale metabolic model of Virgibacillus doumboii: 10 reactions and 8 genes.
The model file names no subsystems; reactions are grouped by the subsystem or pathway that their identifiers have in BiGG, VMH, KEGG or MetaCyc, so a group may be only a fragment of its pathway.
The model names genes by KEGG entries, such as fmo:C4N19_01830. These are probably homologs, not this organism's own genes.

1. Gtp 8,9-Hydrolase, EC 3.5.4.16
   H2O + GTP -> Formamidopyrimidine nucleoside triphosphate + H+  (cytosol)
   Genes: fmo:C4N19_01830 or lao:AOX59_04235

2. Formamidopyrimidine Nucleoside Triphosphate Amidohydrolase, EC 3.5.4.16
   H2O + Formamidopyrimidine nucleoside triphosphate <-> 2,5-Diaminopyrimidine nucleoside triphosphate + Formate + H+  (cytosol)
   Genes: fmo:C4N19_01830 or lao:AOX59_04235

3. 2,5-Diaminopyrimidine Nucleoside Triphosphate Mutase, EC 3.5.4.16
   2,5-Diaminopyrimidine nucleoside triphosphate <-> 2,5-Diamino-6-(5'-triphosphoryl-3',4'-trihydroxy-2'-oxopentyl)- amino-4-oxopyrimidine  (cytosol)
   Genes: fmo:C4N19_01830 or lao:AOX59_04235

4. 2-Amino-4-Hydroxy-6-(Erythro-1,2,3-Trihydroxypropyl) Dihydropteridine Triphosphate Hydrolase, EC 3.5.4.16
   2,5-Diamino-6-(5'-triphosphoryl-3',4'-trihydroxy-2'-oxopentyl)- amino-4-oxopyrimidine -> 7,8-Dihydroneopterin 3'-triphosphate + H2O  (cytosol)
   Genes: fmo:C4N19_01830 or lao:AOX59_04235

5. Molybdenum Cofactor Biosynthesis Protein 1, EC 4.1.99.18
   H2O + GTP -> 8-amino-2,12,12-trihydroxy-4,4a,5a,6,9,10,11,11a,12,12a-decahydro-[1,3,2]dioxaphosphinino[4',5':5,6]pyrano[3,2-g]pteridine 2-oxide + PPi + H+  (cytosol)
   Genes: lao:AOX59_01070 or acf:AciM339_1363

6. Dihydroneopterin Aldolase, EC 4.1.2.25
   Dihydroneopterin <-> Glycolaldehyde + 6-hydroxymethyl dihydropterin  (cytosol)
   Genes: lao:AOX59_13095

7. 2-Amino-4-hydroxy-6-hydroxymethyl-7,8-dihydropteridine:4-, EC 2.5.1.15
   6-hydroxymethyl dihydropterin + ABEE <-> H2O + Dihydropteroate  (cytosol)
   Genes: lao:AOX59_13100

8. 7,8-dihydrofolate synthetase, EC 6.3.2.12, 6.3.2.17
   ATP + Dihydropteroate + L-Glutamate -> ADP + Dihydrofolate + Phosphate + H+  (cytosol)
   Genes: vil:CFK37_13360

9. 2-amino-4-hydroxy-6-hydroxymethyldihydropteridine diphosphokinase, EC 2.7.6.3
   ATP + 6-hydroxymethyl dihydropterin <-> AMP + 2 H+ + 2-Amino-4-hydroxy-6-hydroxymethyl-7-8-dihydropteridinediphosphate  (cytosol)
   Genes: lao:AOX59_13090

10. (2-amino-4-hydroxy-7,8-dihydropteridin-6-yl)methyl-diphosphate:4-aminobenzoate 2-amino-4-hydroxydihydropteridine-6-methenyltransferase, EC 2.5.1.15
   ABEE + 2-Amino-4-hydroxy-6-hydroxymethyl-7-8-dihydropteridinediphosphate -> PPi + Dihydropteroate  (cytosol)
   Genes: lao:AOX59_13100

Subsystem: Folate biosynthesis